One subsystem of AGORA2 Enterococcus faecalis ERR2221315, a genome-scale metabolic model of Enterococcus faecalis ERR2221315, version 2.01: 3 reactions and 2 genes.

1. acetolactate decarboxylase, EC 4.1.1.5
   (S)-2-Acetolactate + H+ → (R)-Acetoin + CO2  (cytosol)
   Genes: ERR2221315.contigs.RAST.CDS.1902

2. acetoin dehydrogenase complex, EC 2.3.1.190
   (R)-Acetoin + CoA + NAD+ ⇌ Acetaldehyde + Acetyl-CoA + H+ + NADH  (cytosol)

3. Butyrate kinase, reversible, EC 2.7.2.7
   ATP + Butyrate ⇌ ADP + Butanoyl phosphate  (cytosol)
   Genes: ERR2221315.contigs.RAST.CDS.1435

Subsystem: Butanoate metabolism